Tetrahydrofolate biosynthesis in Plasmodium knowlesi strain H

Class: Cofactor biosynthesis. Proteins placed by automatic annotation (unreviewed entries).

Sub-pathway: 4-aminobenzoate from chorismate
Step 1 of 2: aminodeoxychorismate synthase (EC 2.6.1.85). Genes: PKNH_0720400 (A0A679KTD9)
  chorismate + L-glutamine = 4-amino-4-deoxychorismate + L-glutamate [RHEA:11672]

Sub-pathway: 5,6,7,8-tetrahydrofolate from 7,8-dihydrofolate
Step 1 of 1: dihydrofolate reductase (EC 1.5.1.3); thymidylate synthase (EC 2.1.1.45). Genes: PKNH_0509600 (A0A384KN43)
  (6S)-5,6,7,8-tetrahydrofolate + NADP(+) = 7,8-dihydrofolate + NADPH + H(+) [RHEA:15009]
  dUMP + (6R)-5,10-methylene-5,6,7,8-tetrahydrofolate = 7,8-dihydrofolate + dTMP [RHEA:12104]

Not placed at a step:
Other members. Genes: PKNH_1429900 (A0A384KVV1)
